Inorganic Ion Transport and Metabolism in Fulvivirga imtechensis AK7
Subsystem of EMBL GEMs Fulvivirga imtechensis AK7, a genome-scale metabolic model of Fulvivirga imtechensis AK7. It holds 23 reactions and 17 genes.
The model file names no subsystems; reactions are grouped by the subsystem or pathway that their identifiers have in BiGG, VMH, KEGG or MetaCyc, so a group may be only a fragment of its pathway.

1. Aerobactin reductase
   2 Aerobactin + Reduced riboflavin -> 2 Aerobactin minus Fe3 + 2 Fe2+ + 2 H+ + Riboflavin  (cytosol)

2. Aerobactin secretion (to periplasm)
   Aerobactin minus Fe3 [cytosol] + H+ [periplasm] -> H+ [cytosol] + Aerobactin minus Fe3 [periplasm]

3. Arsenate reductase, EC 1.20.4.1
   Arsenate + 2 Reduced glutathione -> Arsenite + Oxidized glutathione + H2O  (cytosol)
   Genes: WP_040497619.1

4. Calcium / sodium antiporter (1:1)
   Calcium [cytosol] + Sodium [periplasm] <-> Sodium [cytosol] + Calcium [periplasm]
   Genes: WP_009578474.1 or WP_009583286.1 or WP_083867564.1

5. Cadmium (+2) transport in via permease (no H+)
   Cadmium [periplasm] -> Cadmium [cytosol]

6. Chloride transport out via proton antiport (2:1) (periplasm)
   H+ [cytosol] + 2 Chloride [periplasm] -> 2 Chloride [cytosol] + H+ [periplasm]
   Genes: WP_009580545.1

7. Copper transport in via permease (no H+)
   Cu2+ [periplasm] -> Cu2+ [cytosol]

8. Iron (II) transport via ABC system (periplasm)
   ATP [cytosol] + H2O [cytosol] + Fe2+ [periplasm] -> ADP [cytosol] + Fe2+ [cytosol] + H+ [cytosol] + Phosphate [cytosol]
   Genes: WP_051052785.1

9. Fe-enterobactin transport via ABC system (periplasm), EC 3.6.3.34
   ATP [cytosol] + H2O [cytosol] + Fe-enterobactin [periplasm] -> ADP [cytosol] + Fe-enterobactin [cytosol] + H+ [cytosol] + Phosphate [cytosol]

10. Fe-enterobactin reduction (Fe(III)-unloading)
   2 Fe-enterobactin + Reduced riboflavin -> 2 Enterochelin + 2 Fe2+ + 2 H+ + Riboflavin  (cytosol)

11. Enterochelin transport (secretion periplasm)
   Enterochelin [periplasm] + H+ [periplasm] -> H+ [cytosol] + Enterochelin [extracellular space]
   Genes: WP_009581497.1

12. Magnesium (Mg+2) ABC transporter (ubtake, periplasm), EC 3.6.3.2
   ATP [cytosol] + H2O [cytosol] + Magnesium [periplasm] -> ADP [cytosol] + H+ [cytosol] + Magnesium [cytosol] + Phosphate [cytosol]
   Genes: WP_009579352.1 or WP_009582436.1 or WP_009583539.1

13. Sodium transport out via proton antiport (cytoplasm to periplasm)
   Sodium [cytosol] + H+ [periplasm] -> H+ [cytosol] + Sodium [periplasm]
   Genes: WP_009578147.1 or WP_009578351.1 or WP_009578626.1

14. Ammonia reversible transport (periplasm)
   Ammonium [periplasm] <-> Ammonium [cytosol]
   Genes: none (spontaneous)

15. Nitrite transport in via proton symport, reversible (periplasm)
   H+ [periplasm] + Nitrite [periplasm] <-> H+ [cytosol] + Nitrite [cytosol]
   Genes: WP_009583367.1

16. NO transport (diffusion)
   Nitric oxide [periplasm] <-> Nitric oxide [cytosol]
   Genes: none (spontaneous)

17. Salmochelin S4 Fe III transport via ABC system periplasm
   ATP [cytosol] + H2O [cytosol] + Salmochelin-S4-Fe-III [periplasm] -> ADP [cytosol] + H+ [cytosol] + Phosphate [cytosol] + Salmochelin-S4-Fe-III [cytosol]

18. Salmochelin S4 Fe III reduction Fe III unloading
   Reduced riboflavin + 2 Salmochelin-S4-Fe-III -> 2 Fe2+ + 2 H+ + Riboflavin + 2 Salmochelin-S4  (cytosol)

19. Salmochelin S4 transport secretion periplasm
   H+ [periplasm] + Salmochelin-S4 [periplasm] -> H+ [cytosol] + Salmochelin-S4 [extracellular space]

20. Sulfate transport in via proton symport (periplasm to cytoplasm)
   H+ [periplasm] + Sulfate [periplasm] -> H+ [cytosol] + Sulfate [cytosol]

21. Zinc transport in via permease (no H+)
   Zinc [periplasm] -> Zinc [cytosol]

22. Potassium transport in via proton symport (periplasm)
   H+ [periplasm] + Potassium [periplasm] -> H+ [cytosol] + Potassium [cytosol]
   Genes: WP_009580056.1 or WP_051053006.1

23. Potassium transport out via proton antiport (periplasm)
   Potassium [cytosol] + H+ [periplasm] -> H+ [cytosol] + Potassium [periplasm]
   Genes: WP_009583243.1

Genes: WP_040497619.1, WP_009578474.1, WP_009583286.1, WP_083867564.1, WP_009580545.1, WP_051052785.1, WP_009581497.1, WP_009580056.1, WP_051053006.1, WP_009583243.1, WP_009579352.1, WP_009582436.1, WP_009583539.1, WP_009578147.1, WP_009578351.1, WP_009578626.1, WP_009583367.1